Organism: Bordetella trematum. Proteins placed by automatic annotation (unreviewed entries).

Sub-pathway: 2-hydroxy-3-oxobutyl phosphate from D-ribulose 5-phosphate
Step 1 of 1: 3,4-dihydroxy-2-butanone-4-phosphate synthase (EC 4.1.99.12). Genes: ribB_1 (SAMEA3906487_01181, A0A146ADV9), ribB_2 (SAMEA3906487_01868, A0A157PFN0)
  D-ribulose 5-phosphate = (2S)-2-hydroxy-3-oxobutyl phosphate + formate + H(+) [RHEA:18457]

Sub-pathway: 5-amino-6-(D-ribitylamino)uracil from GTP
Step 2 of 4: diaminohydroxyphosphoribosylaminopyrimidine deaminase (EC 3.5.4.26); 5-amino-6-(5-phosphoribosylamino)uracil reductase (EC 1.1.1.193). Genes: ribD (SAMEA3906487_00691, A0A157QHJ8)
  2,5-diamino-6-hydroxy-4-(5-phosphoribosylamino)-pyrimidine + H2O + H(+) = 5-amino-6-(5-phospho-D-ribosylamino)uracil + NH4(+) [RHEA:21868]
  5-amino-6-(5-phospho-D-ribitylamino)uracil + NADP(+) = 5-amino-6-(5-phospho-D-ribosylamino)uracil + NADPH + H(+) [RHEA:17845]

Sub-pathway: riboflavin from 2-hydroxy-3-oxobutyl phosphate and 5-amino-6-(D-ribitylamino)uracil
Step 1 of 2: 6,7-dimethyl-8-ribityllumazine synthase (EC 2.5.1.78). Genes: ribH (SAMEA3906487_01869, A0A157PGA0)
  (2S)-2-hydroxy-3-oxobutyl phosphate + 5-amino-6-(D-ribitylamino)uracil = 6,7-dimethyl-8-(1-D-ribityl)lumazine + phosphate + 2 H2O + H(+) [RHEA:26152]

Pathway: riboflavin biosynthesis (cofactor biosynthesis) in Bordetella trematum.
